Nitrotoluene degradation - Gluconacetobacter diazotrophicus PA1 5 (Brazil)
KEGG pathway gdi00633
Organism: Gluconacetobacter diazotrophicus PA1 5 (Brazil) (Prokaryotes > Bacteria > Alphaproteobacteria > Gluconacetobacter)
The steps and any description are KEGG's general ones. This genome's genes are matched to them by orthology.
Class: Metabolism > Xenobiotics biodegradation and metabolism

Reactions:
Trinitrotoluene => 4-Hydroxylamino-2,6-dinitrotoluene. Trinitrotoluene + 2 NADPH + 2 H+ <=> 4-Hydroxylamino-2,6-dinitrotoluene + 2 NADP+ + H2O (R08014, EC 1.-.-.-). Catalysed by N-ethylmaleimide reductase: nemA (GDI2773).
Trinitrotoluene => 4-Hydroxylamino-2,6-dinitrotoluene. Trinitrotoluene + 2 NADH + 2 H+ <=> 4-Hydroxylamino-2,6-dinitrotoluene + 2 NAD+ + H2O (R08017, EC 1.-.-.-). Catalysed by N-ethylmaleimide reductase: nemA.
Trinitrotoluene => 2-Hydroxylamino-4,6-dinitrotoluene. Trinitrotoluene + 2 NADH + 2 H+ <=> 2-Hydroxylamino-4,6-dinitrotoluene + 2 NAD+ + H2O (R08042, EC 1.-.-.-). Catalysed by N-ethylmaleimide reductase: nemA.
